Biotin biosynthesis in Marinifilum breve

Class: Cofactor biosynthesis. Proteins placed by automatic annotation (unreviewed entries).

Sub-pathway: 7,8-diaminononanoate from 8-amino-7-oxononanoate (SAM route)
Step 1 of 1: adenosylmethionine--8-amino-7-oxononanoate transaminase (EC 2.6.1.62). Genes: bioA (DF185_04525, A0A2V3ZZR1)
  (8S)-8-amino-7-oxononanoate + S-adenosyl-L-methionine = S-adenosyl-4-methylsulfanyl-2-oxobutanoate + (7R,8S)-7,8-diammoniononanoate [RHEA:16861]

Sub-pathway: biotin from 7,8-diaminononanoate
Step 1 of 2: dethiobiotin synthase (EC 6.3.3.3). Genes: bioD (DF185_04505, A0A2V4AD29)
  (7R,8S)-7,8-diammoniononanoate + CO2 + ATP = (4R,5S)-dethiobiotin + ADP + phosphate + 3 H(+) [RHEA:15805]
  (7R,8S)-8-amino-7-(carboxyamino)nonanoate + ATP = (4R,5S)-dethiobiotin + ADP + phosphate + H(+) [RHEA:63684]
Step 2 of 2: biotin synthase (EC 2.8.1.6). Genes: bioB (DF185_13980, A0A2V3ZYZ8)
  (4R,5S)-dethiobiotin + (sulfur carrier)-SH + 2 reduced [2Fe-2S]-[ferredoxin] + 2 S-adenosyl-L-methionine = (sulfur carrier)-H + biotin + 2 5'-deoxyadenosine + 2 L-methionine + 2 oxidized [2Fe-2S]-[ferredoxin] [RHEA:22060]

Not placed at a step:
Member: malonyl-[acyl-carrier protein] O-methyltransferase (EC 2.1.1.197). Genes: bioC (DF185_04510, A0A2V3ZZ49)
  malonyl-[ACP] + S-adenosyl-L-methionine = malonyl-[ACP] methyl ester + S-adenosyl-L-homocysteine [RHEA:17105]
